FMN biosynthesis in Mycolicibacterium hippocampi

Class: Cofactor biosynthesis. Proteins placed by automatic annotation (unreviewed entries).

Sub-pathway: FMN from riboflavin (ATP route)
Step 1 of 1: riboflavin kinase (EC 2.7.1.26); FAD synthase (EC 2.7.7.2). Genes: ribF (MHIP_31060, A0A7I9ZPC1), HLY00_3272 (A0A850Q256)
  riboflavin + ATP = FMN + ADP + H(+) [RHEA:14357]
  FMN + ATP + H(+) = FAD + diphosphate [RHEA:17237]
